Organism: Lactuca sativa
Source: MapMan bin assignment (PLAZA 5.0)

Genes assigned to this bin (2):
- Lsat_1_v5_gn_3_120581
- Lsat_1_v5_gn_4_43761

MapMan bin: Photosynthesis > CAM/C4 photosynthesis > NAD-dependent malate dehydrogenase
Identifier: 1.4.2
Parent bin: Photosynthesis > CAM/C4 photosynthesis
